# Phytohormone action > abscisic acid > perception and signalling > receptor activities

Organism: Cardamine hirsuta
Source: MapMan bin assignment (PLAZA 5.0)

Phytohormone action > abscisic acid > perception and signalling > receptor activities > cytoplasm-localized receptor complex (17):
- CARHR174710
- CARHR132900
- CARHR233590
- CARHR176110
- CARHR114750
- CARHR018160
- CARHR270810
- CARHR001080
- CARHR207820
- CARHR065690
- CARHR135420
- CARHR065970
- CARHR225480
- CARHR266230
- CARHR018150
- CARHR249310
- CARHR224590

Phytohormone action > abscisic acid > perception and signalling > receptor activities > recruitment factor (CAR) (9):
CARHR058260 CARHR144090 CARHR162090 CARHR038190 CARHR215080 CARHR066600 CARHR093300 CARHR064060 CARHR064070

Phytohormone action > abscisic acid > perception and signalling > receptor activities > regulatory phosphatase positive regulator (EAR1) (1):
- CARHR191440

Phytohormone action > abscisic acid > perception and signalling > receptor activities > plasma membrane-localized receptor (GTG) (3):
CARHR235330, CARHR057320, CARHR056390

Identifier: 11.1.2.1
Parent bin: Phytohormone action > abscisic acid > perception and signalling
Child terms with annotated genes: Phytohormone action > abscisic acid > perception and signalling > receptor activities > cytoplasm-localized receptor complex (17); Phytohormone action > abscisic acid > perception and signalling > receptor activities > recruitment factor (CAR) (9); Phytohormone action > abscisic acid > perception and signalling > receptor activities > regulatory phosphatase positive regulator (EAR1) (1); Phytohormone action > abscisic acid > perception and signalling > receptor activities > plasma membrane-localized receptor (GTG) (3)
